Organism: Mycolicibacterium madagascariense. Proteins placed by automatic annotation (unreviewed entries).

Sub-pathway: 2-amino-4-hydroxy-6-hydroxymethyl-7,8-dihydropteridine diphosphate from 7,8-dihydroneopterin triphosphate
Step 3 of 4: dihydroneopterin aldolase (EC 4.1.2.25); 7,8-dihydroneopterin oxygenase (EC 1.13.11.81). Genes: folB (MMAD_49150, A0A7I7XN11)
  7,8-dihydroneopterin = 6-hydroxymethyl-7,8-dihydropterin + glycolaldehyde [RHEA:10540]
  7,8-dihydroneopterin + O2 = 7,8-dihydroxanthopterin + glycolaldehyde + formate + H(+) [RHEA:45332]
Step 4 of 4: 2-amino-4-hydroxy-6-hydroxymethyldihydropteridine diphosphokinase (EC 2.7.6.3). Genes: folK (MMAD_49140, A0A7I7XN26)
  6-hydroxymethyl-7,8-dihydropterin + ATP = (7,8-dihydropterin-6-yl)methyl diphosphate + AMP + H(+) [RHEA:11412]

Sub-pathway: 7,8-dihydrofolate from 2-amino-4-hydroxy-6-hydroxymethyl-7,8-dihydropteridine diphosphate and 4-aminobenzoate
Step 1 of 2: dihydropteroate synthase (EC 2.5.1.15). Genes: folP_2 (MMAD_49160, A0A7I7XN13)
  (7,8-dihydropterin-6-yl)methyl diphosphate + 4-aminobenzoate = 7,8-dihydropteroate + diphosphate [RHEA:19949]

Sub-pathway: 5,6,7,8-tetrahydrofolate from 7,8-dihydrofolate
Step 1 of 1: dihydrofolate reductase (EC 1.5.1.3). Genes: folA (MMAD_23010, A0A7I7XFQ0)
  (6S)-5,6,7,8-tetrahydrofolate + NADP(+) = 7,8-dihydrofolate + NADPH + H(+) [RHEA:15009]

Not placed at a step:
Other members. Genes: folP_1 (MMAD_41670, A0A7I7XLD2)

Pathway: tetrahydrofolate biosynthesis (cofactor biosynthesis) in Mycolicibacterium madagascariense.
